MapMan bin: amino acid metabolism > degradation > branched chain group > shared;amino acid metabolism
Species: Chlamydomonas reinhardtii
Database: MapMan bin assignment (MapMan 3, JGI v5.5)
Parent bin: amino acid metabolism > degradation > branched chain group
Child terms with annotated genes: amino acid metabolism > degradation > branched chain group > shared;amino acid metabolism > synthesis (3)

amino acid metabolism > degradation > branched chain group > shared;amino acid metabolism > synthesis (3):
CHLRE_09g413750v5, CHLRE_03g182800v5, CHLRE_16g650650v5
